MapMan bin: RNA processing > organelle RNA modification > C-to-U RNA editing > PPR-type RNA editing factor activities > RNA editing factor *(CWM1)
Species: Solanum tuberosum
Database: MapMan bin assignment (Mercator4 v7, UniTato)
Identifier: 15.7.3.3.60
Parent bin: RNA processing > organelle RNA modification > C-to-U RNA editing > PPR-type RNA editing factor activities

Genes assigned to this bin (1):
- Soltu.DM.06G022670
